L-arginine biosynthesis in [Brevibacterium] flavum

Class: Amino-acid biosynthesis. Proteins placed by automatic annotation (unreviewed entries).

Sub-pathway: N(2)-acetyl-L-ornithine from L-glutamate
Step 1 of 4: amino-acid N-acetyltransferase (EC 2.3.1.1); glutamate N-acetyltransferase (EC 2.3.1.35). Genes: argJ (YH66_07380, A0A0F6WQF8)
  L-glutamate + acetyl-CoA = N-acetyl-L-glutamate + CoA + H(+) [RHEA:24292]
  N(2)-acetyl-L-ornithine + L-glutamate = N-acetyl-L-glutamate + L-ornithine [RHEA:15349]
Step 2 of 4: acetylglutamate kinase (EC 2.7.2.8). Genes: argB (YH66_07385, A0A0F6Z5F4)
  N-acetyl-L-glutamate + ATP = N-acetyl-L-glutamyl 5-phosphate + ADP [RHEA:14629]
Step 3 of 4: N-acetyl-gamma-glutamyl-phosphate reductase (EC 1.2.1.38). Genes: argC (YH66_07375, A0A0F6Z5H3)
  N-acetyl-L-glutamate 5-semialdehyde + phosphate + NADP(+) = N-acetyl-L-glutamyl 5-phosphate + NADPH + H(+) [RHEA:21588]
Step 4 of 4: acetylornithine transaminase (EC 2.6.1.11). Genes: argD (YH66_07390, A0A0F6SR58)
  N(2)-acetyl-L-ornithine + 2-oxoglutarate = N-acetyl-L-glutamate 5-semialdehyde + L-glutamate [RHEA:18049]

Sub-pathway: carbamoyl phosphate from bicarbonate
Step 1 of 1: carbamoyl-phosphate synthase (glutamine-hydrolyzing) (EC 6.3.5.5). Genes: carA (YH66_08455, A0A0F6WQL9)
  hydrogencarbonate + L-glutamine + 2 ATP + H2O = carbamoyl phosphate + L-glutamate + 2 ADP + phosphate + 2 H(+) [RHEA:18633]
  L-glutamine + H2O = L-glutamate + NH4(+) [RHEA:15889]
Step 1 of 1: carbamoyl-phosphate synthase (glutamine-hydrolyzing) (EC 6.3.5.5); carbamoyl-phosphate synthase (ammonia) (EC 6.3.4.16). Genes: carB (YH66_08450, A0A0F6Z5C3)
  hydrogencarbonate + L-glutamine + 2 ATP + H2O = carbamoyl phosphate + L-glutamate + 2 ADP + phosphate + 2 H(+) [RHEA:18633]
  hydrogencarbonate + NH4(+) + 2 ATP = carbamoyl phosphate + 2 ADP + phosphate + 2 H(+) [RHEA:18029]

Sub-pathway: L-arginine from L-ornithine and carbamoyl phosphate
Step 2 of 3: argininosuccinate synthase (EC 6.3.4.5). Genes: argG (YH66_07405, A0A0F6Z552)
  L-citrulline + L-aspartate + ATP = 2-(N(omega)-L-arginino)succinate + AMP + diphosphate + H(+) [RHEA:10932]
Step 3 of 3: argininosuccinate lyase (EC 4.3.2.1). Genes: argH (YH66_07410, A0A0F6WQF9)
  2-(N(omega)-L-arginino)succinate = fumarate + L-arginine [RHEA:24020]

Not placed at a step:
Other members. Genes: argR (YH66_07400, A0A0F6WQM6)
